Organism: Mus musculus
Source: Rat Genome Database disease ontology annotations
Evidence codes: ISO sequence orthology

Genes annotated directly (2):
- Crb2 (crumbs family member 2): ISO from OMIM; ISO from ClinVar PMID:15851977
- Ddx41 (DEAD box helicase 41): ISO from ClinVar PMID:25741868

Disease: focal segmental glomerulosclerosis 9
A focal segmental glomerulosclerosis that has material basis in an autosomal recessive mutation of the CRB2 gene on chromosome 9q33.3.
Identifier: DOID:0111134
Synonyms: FSGS9
Parent terms: is a autosomal recessive disease; is a focal segmental glomerulosclerosis
